Inorganic Ion Transport and Metabolism in Chromobacterium violaceum ATCC 12472
Subsystem of EMBL GEMs Chromobacterium violaceum ATCC 12472, a genome-scale metabolic model of Chromobacterium violaceum ATCC 12472. It holds 43 reactions and 42 genes.
The model file names no subsystems; reactions are grouped by the subsystem or pathway that their identifiers have in BiGG, VMH, KEGG or MetaCyc, so a group may be only a fragment of its pathway.

1. Arsenate reductase, EC 1.20.4.1
   Arsenate + 2 Reduced glutathione -> Arsenite + Oxidized glutathione + H2O  (cytosol)
   Genes: arsC [WP_011134325_1]

2. Calcium / sodium antiporter (1:1)
   Calcium [cytosol] + Sodium [periplasm] <-> Sodium [cytosol] + Calcium [periplasm]
   Genes: CV_RS11935 [WP_011135989_1]

3. Chloride transport out via proton antiport (2:1) (periplasm)
   H+ [cytosol] + 2 Chloride [periplasm] -> 2 Chloride [cytosol] + H+ [periplasm]
   Genes: CV_RS01785 [WP_080508898_1] or WP_080509062.1

4. Cobalt (Co+2) ABC transporter (periplasm)
   ATP [cytosol] + Co2+ [cytosol] + H2O [cytosol] -> ADP [cytosol] + H+ [cytosol] + Phosphate [cytosol] + Co2+ [periplasm]
   Genes: WP_085953315.1

5. Cobalt (Co+2) transport out via proton antiport (periplasm)
   Co2+ [cytosol] + H+ [periplasm] -> H+ [cytosol] + Co2+ [periplasm]
   Genes: CV_RS18195 [WP_011137224_1]

6. Cuprous Oxidase (Cu+1), EC 1.16.3
   4 Cu+ + 4 H+ + O2 -> 4 Cu2+ + 2 H2O  (periplasm)
   Genes: WP_011137190.1

7. Copper (Cu+2) ABC transporter (periplasm), EC 3.6.3.4
   ATP [cytosol] + Cu2+ [cytosol] + H2O [cytosol] -> ADP [cytosol] + H+ [cytosol] + Phosphate [cytosol] + Cu2+ [periplasm]
   Genes: CV_RS06130 [WP_011134819_1]

8. FMNH2-dependent monooxygenase, EC 1.14.14.5
   Reduced FMN + Isethionic acid + O2 -> FMN + Glycolaldehyde + H+ + H2O + Sulfite  (cytosol)

9. FMNH2-dependent monooxygenase (methanesulfonate), EC 1.14.14.5
   Reduced FMN + Methanesulfonate + O2 -> Formaldehyde + FMN + H+ + H2O + Sulfite  (cytosol)

10. FMNH2-dependent monooxygenase (ethanesulfonate)
   Ethanesulfonate + Reduced FMN + O2 -> Acetaldehyde + FMN + H+ + H2O + Sulfite  (cytosol)

11. FMNH2-dependent monooxygenase (butanesulfonate), EC 1.14.14.5
   Butanesulfonate + Reduced FMN + O2 -> Butanal + FMN + H+ + H2O + Sulfite  (cytosol)

12. Iron (II) transport via ABC system (periplasm)
   ATP [cytosol] + H2O [cytosol] + Fe2+ [periplasm] -> ADP [cytosol] + Fe2+ [cytosol] + H+ [cytosol] + Phosphate [cytosol]
   Genes: obgE [WP_011134405_1] or WP_011137469.1

13. Iron (II) transport in via proton symport (periplasm)
   Fe2+ [periplasm] + H+ [periplasm] -> Fe2+ [cytosol] + H+ [cytosol]
   Genes: CV_RS02820 [WP_011134131_1]

14. Fe-enterobactin transport via ABC system (periplasm), EC 3.6.3.34
   ATP [cytosol] + H2O [cytosol] + Fe-enterobactin [periplasm] -> ADP [cytosol] + Fe-enterobactin [cytosol] + H+ [cytosol] + Phosphate [cytosol]
   Genes: CV_RS10970 [WP_011135781_1] and fepG [WP_011135782_1] and WP_011135783.1 and fepB [WP_043596081_1]

15. Enterochelin Esterase (Fe containing)
   Fe-enterobactin + 3 H2O -> 3 2,3-dihydroxybenzoylserine + Fe3+ + 3 H+  (cytosol)
   Genes: fes [WP_011135778_1]

16. Fe-enterobactin reduction (Fe(III)-unloading)
   2 Fe-enterobactin + Reduced riboflavin -> 2 Enterochelin + 2 Fe2+ + 2 H+ + Riboflavin  (cytosol)

17. Enterochelin Esterase, EC 3.1.1
   Enterochelin + 3 H2O -> 3 2,3-dihydroxybenzoylserine + 3 H+  (cytosol)
   Genes: fes [WP_011135778_1]

18. Enterochelin transport (secretion periplasm)
   Enterochelin [periplasm] + H+ [periplasm] -> H+ [cytosol] + Enterochelin [extracellular space]
   Genes: WP_011133863.1 or pstS [WP_011134493_1] or CV_RS19425 [WP_011137472_1]

19. Ferroxidase, EC 1.16.3.1
   4 Fe2+ + 4 H+ + O2 -> 4 Fe3+ + 2 H2O  (periplasm)
   Genes: WP_011137190.1

20. Iron (III) transport via ABC system (periplasm to cytoplasm), EC 3.6.3.30
   ATP [cytosol] + H2O [cytosol] + Fe3+ [periplasm] -> ADP [cytosol] + Fe3+ [cytosol] + H+ [cytosol] + Phosphate [cytosol]
   Genes: CV_RS08230 [WP_011135230_1] and CV_RS09305 [WP_011135460_1] and CV_RS09310 [WP_011135461_1]

21. Magnesium (Mg+2) ABC transporter (ubtake, periplasm), EC 3.6.3.2
   ATP [cytosol] + H2O [cytosol] + Magnesium [periplasm] -> ADP [cytosol] + H+ [cytosol] + Magnesium [cytosol] + Phosphate [cytosol]
   Genes: WP_011136647.1 or CV_RS17140 [WP_011137024_1] or mgtE [WP_011137132_1]

22. Manganese (Mn+2) transport out via proton antiport (periplasm)
   Mn2+ [cytosol] + H+ [periplasm] -> H+ [cytosol] + Mn2+ [periplasm]
   Genes: CV_RS18195 [WP_011137224_1]

23. Molybdate transport via ABC system (periplasm), EC 3.6.3.29
   ATP [cytosol] + H2O [cytosol] + Molybdate [periplasm] -> ADP [cytosol] + H+ [cytosol] + Molybdate [cytosol] + Phosphate [cytosol]
   Genes: CV_RS08960 [WP_011135380_1] and cysW [WP_011135381_1] and cysT [WP_043595901_1] and CV_RS08975 [WP_043595903_1]

24. Sodium transport out via proton antiport (cytoplasm to periplasm)
   Sodium [cytosol] + H+ [periplasm] -> H+ [cytosol] + Sodium [periplasm]
   Genes: CV_RS05905 [WP_011134760_1]

25. Ammonia reversible transport (periplasm)
   Ammonium [periplasm] <-> Ammonium [cytosol]
   Genes: CV_RS19840 [WP_011137550_1] (can also be spontaneous)

26. Nitrate transport in via nitrite antiport (periplasm)
   Nitrite [cytosol] + Nitrate [periplasm] -> Nitrate [cytosol] + Nitrite [periplasm]
   Genes: CV_RS12425 [WP_011136091_1]

27. NO transport (diffusion)
   Nitric oxide [periplasm] <-> Nitric oxide [cytosol]
   Genes: none (spontaneous)

28. O2 transport via diffusion (periplasm)
   O2 [periplasm] <-> O2 [cytosol]
   Genes: none (spontaneous)

29. Phosphate reversible transport via symport (periplasm)
   H+ [periplasm] + Phosphate [periplasm] <-> H+ [cytosol] + Phosphate [cytosol]
   Genes: CV_RS04550 [WP_011134489_1]

30. Phosphate transport via ABC system (uptake, periplasm), EC 3.6.3.27
   ATP [cytosol] + H2O [cytosol] + Phosphate [periplasm] -> ADP [cytosol] + H+ [cytosol] + 2 Phosphate [cytosol]
   Genes: WP_011134491.1 and pstC [WP_011134492_1] and pstS [WP_011134493_1] and WP_043595520.1

31. Salmochelin S4 Fe III transport via ABC system periplasm
   ATP [cytosol] + H2O [cytosol] + Salmochelin-S4-Fe-III [periplasm] -> ADP [cytosol] + H+ [cytosol] + Phosphate [cytosol] + Salmochelin-S4-Fe-III [cytosol]
   Genes: CV_RS10970 [WP_011135781_1] and fepG [WP_011135782_1] and WP_011135783.1 and fepB [WP_043596081_1]

32. Salmochelin S4 Fe III reduction Fe III unloading
   Reduced riboflavin + 2 Salmochelin-S4-Fe-III -> 2 Fe2+ + 2 H+ + Riboflavin + 2 Salmochelin-S4  (cytosol)

33. Salmochelin S4 transport secretion periplasm
   H+ [periplasm] + Salmochelin-S4 [periplasm] -> H+ [cytosol] + Salmochelin-S4 [extracellular space]

34. Sulfate transport via ABC system (periplasm), EC 3.6.3.25
   ATP [cytosol] + H2O [cytosol] + Sulfate [periplasm] -> ADP [cytosol] + H+ [cytosol] + Phosphate [cytosol] + Sulfate [cytosol]
   Genes: CV_RS08960 [WP_011135380_1] and cysW [WP_011135381_1] and cysT [WP_043595901_1] and CV_RS08975 [WP_043595903_1]

35. Thiosulfate transport via ABC system (periplasm), EC 3.6.3.25
   ATP [cytosol] + H2O [cytosol] + Thiosulfate [periplasm] -> ADP [cytosol] + H+ [cytosol] + Phosphate [cytosol] + Thiosulfate [cytosol]
   Genes: CV_RS08960 [WP_011135380_1] and cysW [WP_011135381_1] and cysT [WP_043595901_1] and CV_RS08975 [WP_043595903_1]

36. Zinc (Zn+2) transport out via proton antiport (periplasm)
   Zinc [cytosol] + H+ [periplasm] -> H+ [cytosol] + Zinc [periplasm]
   Genes: CV_RS18195 [WP_011137224_1]

37. Cadmium (Cd+2) transport out via proton antiport (periplasm)
   Cadmium [cytosol] + H+ [periplasm] -> H+ [cytosol] + Cadmium [periplasm]
   Genes: CV_RS18195 [WP_011137224_1]

38. Cadmium (+2) transport in via permease (no H+)
   Cadmium [periplasm] -> Cadmium [cytosol]

39. Potassium ABC transporter (periplasm), EC 3.6.3.12
   ATP [cytosol] + H2O [cytosol] + Potassium [periplasm] -> ADP [cytosol] + H+ [cytosol] + Potassium [cytosol] + Phosphate [cytosol]
   Genes: kdpB [WP_011135150_1] and kdpA [WP_011135151_1] and WP_085953311.1

40. Potassium transport out via proton antiport (periplasm)
   Potassium [cytosol] + H+ [periplasm] -> H+ [cytosol] + Potassium [periplasm]
   Genes: CV_RS05905 [WP_011134760_1] or CV_RS16400 [WP_011136873_1] or CV_RS20535 [WP_052278885_1]

41. Potassium transport in via proton symport (periplasm)
   H+ [periplasm] + Potassium [periplasm] -> H+ [cytosol] + Potassium [cytosol]
   Genes: kup [WP_011134128_1]

42. Nickle (Ni+2) transport out via proton antiport (periplasm)
   Nickel [cytosol] + H+ [periplasm] -> H+ [cytosol] + Nickel [periplasm]
   Genes: CV_RS18195 [WP_011137224_1]

43. Nickel transport via ABC system (uptake, periplasm), EC 3.6.3.24
   ATP [cytosol] + H2O [cytosol] + Nickel [periplasm] -> ADP [cytosol] + H+ [cytosol] + Nickel [cytosol] + Phosphate [cytosol]
   Genes: WP_011136647.1